multispecific organic anion transporter mediated transport pathway
Ictidomys tridecemlineatus, Rat Genome Database Pathway Ontology annotations

Those metabolic reactions involved in the the elimination of a variety of endogenous anionic substances, xenobiotics and their metabolites from the body, mediated by families of multi-specific transporters.

Identifier: PW:0000383
Parent terms: is a transport pathway for the elimination of drugs, endogenous or exogenous compounds and metabolites; is a organic anion transport pathway
Evidence codes: ISO sequence orthology

Genes annotated directly (5):
- Slco4c1 (solute carrier organic anion transporter family member 4C1): ISO PMID:14993604
- Slco1c1 (solute carrier organic anion transporter family member 1C1): ISO PMID:11981753
- Slc22a7 (solute carrier family 22 member 7): ISO PMID:9650585
- Slc22a6 (solute carrier family 22 member 6): ISO PMID:9228014
- Slco4a1 (solute carrier organic anion transporter family member 4A1): ISO PMID:11316767
